# RNA processing > organelle machinery > pre-mRNA splicing > plastidial RNA splicing > group-II intron splicing > RNA helicase (ISE2)

Organism: Brassica napus
Source: MapMan bin assignment (PLAZA 5.0)

Genes assigned to this bin (2):
- A07p36480
- C06p43940

Identifier: 16.11.4.1.1.3
Parent bin: RNA processing > organelle machinery > pre-mRNA splicing > plastidial RNA splicing > group-II intron splicing
